# Butanoate metabolism - Leadbetterella byssophila
KEGG pathway lby00650
Organism: Leadbetterella byssophila (Prokaryotes > Bacteria > Bacteroidota > Leadbetterella)
Projected from a reference pathway through KEGG orthologs, so not all of it need apply to this organism.
Class: Metabolism > Carbohydrate metabolism

## Reactions
Acetyl-CoA <=> Acetoacetyl-CoA. 2 Acetyl-CoA <=> CoA + Acetoacetyl-CoA (R00238, EC 2.3.1.9). Catalysed by acetyl-CoA C-acetyltransferase: Lbys_3592.
(S)-3-Hydroxy-3-methylglutaryl-CoA => Acetoacetate + Acetyl-CoA. (S)-3-Hydroxy-3-methylglutaryl-CoA <=> Acetyl-CoA + Acetoacetate (R01360, EC 4.1.3.4). Catalysed by hydroxymethylglutaryl-CoA lyase: Lbys_2972.
Succinate semialdehyde => Succinate. Succinate semialdehyde + NAD+ + H2O <=> Succinate + NADH + H+ (R00713, EC 1.2.1.16). Catalysed by succinate-semialdehyde dehydrogenase / glutarate-semialdehyde dehydrogenase: Lbys_0226.
Succinate semialdehyde => Succinate. Succinate semialdehyde + NADP+ + H2O <=> Succinate + NADPH + H+ (R00714, EC 1.2.1.16, 1.2.1.79). Catalysed by succinate-semialdehyde dehydrogenase / glutarate-semialdehyde dehydrogenase: Lbys_0226.
Acetoacetate => Acetoacetyl-CoA. ATP + Acetoacetate + CoA <=> AMP + Diphosphate + Acetoacetyl-CoA (R01357, EC 6.2.1.16). Catalysed by acetoacetyl-CoA synthetase: Lbys_2963.
Succinate <=> Fumarate. Quinone + Succinate <=> Hydroquinone + Fumarate (R02164, EC 1.3.5.1). Catalysed by succinate dehydrogenase flavoprotein subunit: Lbys_2048; succinate dehydrogenase iron-sulfur subunit: Lbys_2047; succinate dehydrogenase cytochrome b subunit: Lbys_2049.
Pyruvate => (S)-2-Acetolactate. (S)-2-Acetolactate + CO2 <=> 2 Pyruvate (R00226, EC 2.2.1.6). Catalysed by acetolactate synthase I/II/III large subunit: Lbys_2274; acetolactate synthase I/III small subunit: Lbys_2275.
(S)-3-Hydroxybutanoyl-CoA <=> Acetoacetyl-CoA. (S)-3-Hydroxybutanoyl-CoA + NAD+ <=> Acetoacetyl-CoA + NADH + H+ (R01975, EC 1.1.1.35). Catalysed by 3-hydroxyacyl-CoA dehydrogenase: Lbys_2827.
Succinyl-CoA <=> Succinate. Succinyl-CoA + Acetate <=> Acetyl-CoA + Succinate (R10343, EC 2.8.3.18). Catalysed by succinyl-CoA:acetate CoA-transferase: Lbys_1257.
